L-threonine biosynthesis in Turneriella parva DSM 21527

Class: Amino-acid biosynthesis. Proteins placed by automatic annotation (unreviewed entries).

Sub-pathway: L-threonine from L-aspartate
Step 1 of 5: aspartate kinase (EC 2.7.2.4). Genes: Turpa_0262 (I4B0W5)
  L-aspartate + ATP = 4-phospho-L-aspartate + ADP [RHEA:23776]
Step 2 of 5: aspartate-semialdehyde dehydrogenase (EC 1.2.1.11). Genes: asd (Turpa_2404, I4B6Y9)
  L-aspartate 4-semialdehyde + phosphate + NADP(+) = 4-phospho-L-aspartate + NADPH + H(+) [RHEA:24284]
Step 3 of 5: homoserine dehydrogenase (EC 1.1.1.3). Genes: Turpa_2739 (I4B7X1)
  L-homoserine + NADP(+) = L-aspartate 4-semialdehyde + NADPH + H(+) [RHEA:15761]
Step 4 of 5: homoserine kinase (EC 2.7.1.39). Genes: thrB (Turpa_2512, I4B795)
  L-homoserine + ATP = O-phospho-L-homoserine + ADP + H(+) [RHEA:13985]
